Organism: Pseudoalteromonas tunicata D2. Proteins placed by automatic annotation (unreviewed entries).

Member: ribonucleoside-diphosphate reductase (EC 1.17.4.1). Genes: PTD2_19892 (A4C9Q4)
  a 2'-deoxyribonucleoside 5'-diphosphate + [thioredoxin]-disulfide + H2O = a ribonucleoside 5'-diphosphate + [thioredoxin]-dithiol [RHEA:23252]
Other members. Genes: PTD2_19897 (A4C9Q5), PTD2_22740 (A4CG11)

Pathway: DNA replication (genetic information processing) in Pseudoalteromonas tunicata D2.
